Glycolysis in Actinopolymorpha cephalotaxi CPCC 202808
Subsystem of EMBL GEMs Actinopolymorpha cephalotaxi CPCC 202808, a genome-scale metabolic model of Actinopolymorpha cephalotaxi CPCC 202808. It holds 3 reactions and 2 genes.
The model file names no subsystems; reactions are grouped by the subsystem or pathway that their identifiers have in BiGG, VMH, KEGG or MetaCyc, so a group may be only a fragment of its pathway.

1. Dehydrogluconokinase, EC 2.7.1.13
   ATP + 2 H+ + 2-Dehydro-D-gluconate → ADP + 6-Phospho-2-dehydro-D-gluconate  (cytosol)
   Genes: WP_092881047.1

2. Phosphogluconate 2 dehydrogenase, EC 1.1.1.43
   Nicotinamide adenine dinucleotide phosphate - reduced + 6-Phospho-2-dehydro-D-gluconate ⇌ 6-Phospho-D-gluconate + 2 H+ + Nicotinamide adenine dinucleotide phosphate  (cytosol)
   Genes: WP_092881260.1

3. GADktpp, EC 1.1.99.3
   Flavin adenine dinucleotide oxidized [cytosol] + D-Gluconate [periplasm] ⇌ Flavin adenine dinucleotide reduced [cytosol] + 2-Dehydro-D-gluconate [periplasm]